Glycosylphosphatidylinositol-anchor biosynthesis in Babesia ovata

Class: Glycolipid biosynthesis. Proteins placed by automatic annotation (unreviewed entries).

Other members. Genes: BOVATA_003590 (A0A2H6K783), BOVATA_003580 (A0A2H6K7A2), BOVATA_003600 (A0A2H6K7A7), BOVATA_003620 (A0A2H6K7E5), BOVATA_025740 (A0A2H6KDL5), BOVATA_034240 (A0A2H6KG13)
